Peptidoglycan biosynthesis in Listeria aquatica FSL S10-1188

Class: Cell wall biogenesis. Proteins placed by automatic annotation (unreviewed entries).

Member: D-alanine--D-alanine ligase (EC 6.3.2.4). Genes: ddl (MAQA_08138, W7AZJ2)
  2 D-alanine + ATP = D-alanyl-D-alanine + ADP + phosphate + H(+) [RHEA:11224]
Member: UDP-N-acetylmuramate dehydrogenase (EC 1.3.1.98). Genes: murB (MAQA_12466, W7AW04)
  UDP-N-acetyl-alpha-D-muramate + NADP(+) = UDP-N-acetyl-3-O-(1-carboxyvinyl)-alpha-D-glucosamine + NADPH + H(+) [RHEA:12248]
Member: glutamate racemase (EC 5.1.1.3). Genes: murI (MAQA_08652, W7B707)
  L-glutamate = D-glutamate [RHEA:12813]
Member: UDP-N-acetylmuramoyl-L-alanine--D-glutamate ligase (EC 6.3.2.9). Genes: murD (MAQA_05963, W7B2Q6)
  UDP-N-acetyl-alpha-D-muramoyl-L-alanine + D-glutamate + ATP = UDP-N-acetyl-alpha-D-muramoyl-L-alanyl-D-glutamate + ADP + phosphate + H(+) [RHEA:16429]
Member: UDP-N-acetylglucosamine 1-carboxyvinyltransferase (EC 2.5.1.7). Genes: murA (MAQA_10486, W7AWY2)
  phosphoenolpyruvate + UDP-N-acetyl-alpha-D-glucosamine = UDP-N-acetyl-3-O-(1-carboxyvinyl)-alpha-D-glucosamine + phosphate [RHEA:18681]
Member: UDP-N-acetylmuramate--L-alanine ligase (EC 6.3.2.8). Genes: murC (MAQA_11936, W7AR91)
  UDP-N-acetyl-alpha-D-muramate + L-alanine + ATP = UDP-N-acetyl-alpha-D-muramoyl-L-alanine + ADP + phosphate + H(+) [RHEA:23372]
Member: UDP-N-acetylmuramoyl-L-alanyl-D-glutamate--2,6-diaminopimelate ligase (EC 6.3.2.13). Genes: murE (MAQA_05978, W7B9Y7)
  UDP-N-acetyl-alpha-D-muramoyl-L-alanyl-D-glutamate + meso-2,6-diaminopimelate + ATP = UDP-N-acetyl-alpha-D-muramoyl-L-alanyl-gamma-D-glutamyl-meso-2,6-diaminopimelate + ADP + phosphate + H(+) [RHEA:23676]
Member: UDP-N-acetylmuramoyl-tripeptide--D-alanyl-D-alanine ligase (EC 6.3.2.10). Genes: murF (MAQA_08143, W7BH26)
  D-alanyl-D-alanine + UDP-N-acetyl-alpha-D-muramoyl-L-alanyl-gamma-D-glutamyl-meso-2,6-diaminopimelate + ATP = UDP-N-acetyl-alpha-D-muramoyl-L-alanyl-gamma-D-glutamyl-meso-2,6-diaminopimeloyl-D-alanyl-D-alanine + ADP + phosphate + H(+) [RHEA:28374]
Other members. Genes: MAQA_14689 (W7ATP0)
